Molybdopterin biosynthesis in Paenibacillus stellifer

Class: Cofactor biosynthesis. Proteins placed by automatic annotation (unreviewed entries).

Member: molybdopterin molybdotransferase (EC 2.10.1.1). Genes: PSTEL_15385 (A0A089LRS7)
  adenylyl-molybdopterin + molybdate = Mo-molybdopterin + AMP + H(+) [RHEA:35047]
Member: GTP 3',8-cyclase (EC 4.1.99.22). Genes: moaA (PSTEL_13370, A0A089LXI4), moaA (PSTEL_25345, A0A089M0Q0)
  GTP + AH2 + S-adenosyl-L-methionine = (8S)-3',8-cyclo-7,8-dihydroguanosine 5'-triphosphate + 5'-deoxyadenosine + L-methionine + A + H(+) [RHEA:49576]
Member: cyclic pyranopterin monophosphate synthase (EC 4.6.1.17). Genes: moaC (PSTEL_06090, A0A089LMH0)
  (8S)-3',8-cyclo-7,8-dihydroguanosine 5'-triphosphate = cyclic pyranopterin phosphate + diphosphate [RHEA:49580]
Other members. Genes: PSTEL_15905 (A0A089LTX6)
